Pathway: Pyrimidine metabolism - Prevotella communis
KEGG pathway pcou00240
Organism: Prevotella communis (Prokaryotes > Bacteria > Bacteroidota > Prevotella)
The steps and any description are KEGG's general ones. This genome's genes are matched to them by orthology.
Class: Metabolism > Nucleotide metabolism

De novo pyrimidine biosynthesis, glutamine (+ PRPP) => UMP (module M00051, complete in this genome):
1) L-Glutamine => Carbamoyl phosphate. 2 ATP + L-Glutamine + HCO3- + H2O <=> 2 ADP + Orthophosphate + L-Glutamate + Carbamoyl phosphate (R00575, EC 6.3.5.5). Catalysed by carbamoyl-phosphate synthase large subunit: carB (L6468_05015), carB (L6468_06645); carbamoyl-phosphate synthase small subunit: carA (L6468_05010).
2) Carbamoyl phosphate => N-Carbamoyl-L-aspartate. Carbamoyl phosphate + L-Aspartate <=> Orthophosphate + N-Carbamoyl-L-aspartate (R01397, EC 2.1.3.2). Catalysed by aspartate carbamoyltransferase catalytic subunit: pyrB (L6468_10090); aspartate carbamoyltransferase regulatory subunit: L6468_10095.
3) N-Carbamoyl-L-aspartate <=> (S)-Dihydroorotate. (S)-Dihydroorotate + H2O <=> N-Carbamoyl-L-aspartate (R01993, EC 3.5.2.3). Catalysed by dihydroorotase: L6468_04895.
4) (S)-Dihydroorotate <=> Orotate. (S)-Dihydroorotate + NAD+ <=> Orotate + H+ + NADH (R01869, EC 1.3.1.14). Catalysed by dihydroorotate dehydrogenase electron transfer subunit: L6468_10240; dihydroorotate dehydrogenase (NAD+) catalytic subunit: L6468_10235.
5) Orotate + 5-Phospho-alpha-D-ribose 1-diphosphate <=> Orotidine 5'-phosphate. Orotidine 5'-phosphate + Diphosphate <=> Orotate + 5-Phospho-alpha-D-ribose 1-diphosphate (R01870, EC 2.4.2.10). Catalysed by orotate phosphoribosyltransferase: pyrE (L6468_02190).
6) Orotidine 5'-phosphate => UMP. Orotidine 5'-phosphate <=> UMP + CO2 (R00965, EC 4.1.1.23). Catalysed by orotidine-5'-phosphate decarboxylase: pyrF (L6468_07965).

Pyrimidine ribonucleotide biosynthesis, UMP => UDP/UTP,CDP/CTP (module M00052, partly present):
1) UMP <=> UDP. ATP + UMP <=> ADP + UDP (R00158, EC 2.7.4.22). Catalysed by uridylate kinase: pyrH (L6468_12175).
2) UDP <=> UTP. Reaction R00156. No gene is listed for this step.
3) UTP => CTP. ATP + UTP + Ammonia <=> ADP + Orthophosphate + CTP (R00571, EC 6.3.4.2). Catalysed by CTP synthase: L6468_01160. Alternatively: ATP + UTP + L-Glutamine + H2O <=> ADP + Orthophosphate + CTP + L-Glutamate (R00573, EC 6.3.4.2). Catalysed by CTP synthase: L6468_01160.
4) CTP <=> CDP. Reaction R00570. No gene is listed for this step.

Further reactions:
* Uracil <=> 5,6-Dihydrouracil. 5,6-Dihydrouracil + NAD+ <=> Uracil + NADH + H+ (R00977, EC 1.3.1.1). Catalysed by dihydropyrimidine dehydrogenase (NAD+) subunit PreA: preA (L6468_11645).
* Thymine <=> (R)-5,6-Dihydrothymine. (R)-5,6-Dihydrothymine + NAD+ <=> Thymine + NADH + H+ (R11026, EC 1.3.1.1). Catalysed by dihydropyrimidine dehydrogenase (NAD+) subunit PreA: preA.
* dUTP => dUMP. dUTP + H2O <=> dUMP + Diphosphate (R02100, EC 3.6.1.23). Catalysed by dUTP diphosphatase: dut (L6468_01460).
* dUMP => dTMP. dUMP + 5,10-Methylenetetrahydrofolate <=> Dihydrofolate + dTMP (R02101, EC 2.1.1.45). Catalysed by thymidylate synthase: L6468_09575.
* 3-Oxopropanoate => 3-Hydroxypropanoate. 3-Hydroxypropanoate + NADP+ <=> 3-Oxopropanoate + NADPH + H+ (R09289, EC 1.1.1.-). Catalysed by 3-hydroxy acid dehydrogenase / malonic semialdehyde reductase: L6468_11540.
* Uracil => UMP. UMP + Diphosphate <=> Uracil + 5-Phospho-alpha-D-ribose 1-diphosphate (R00966, EC 2.4.2.9). Catalysed by uracil phosphoribosyltransferase: upp (L6468_14435).
* UMP => Uridine. UMP + H2O <=> Uridine + Orthophosphate (R00963, EC 3.1.3.5). Catalysed by 5'-nucleotidase: L6468_13465; 5'/3'-nucleotidase: surE (L6468_11100); 5'-nucleotidase / UDP-sugar diphosphatase: L6468_12925.
* Uridine => UMP. ATP + Uridine <=> ADP + UMP (R00964, EC 2.7.1.48). Catalysed by uridine kinase: L6468_03755, udk (L6468_03955), L6468_13810.
* Uridine => UMP. UTP + Uridine <=> UDP + UMP (R00967). Catalysed by uridine kinase: L6468_03755, udk, L6468_13810.
* Uridine => UMP. GTP + Uridine <=> GDP + UMP (R00968, EC 2.7.1.48). Catalysed by uridine kinase: L6468_03755, udk, L6468_13810.
* Uridine => UMP. ITP + Uridine <=> IDP + UMP (R00970). Catalysed by uridine kinase: L6468_03755, udk, L6468_13810.
* Uridine <=> Uracil. Uridine + Orthophosphate <=> Uracil + alpha-D-Ribose 1-phosphate (R01876, EC 2.4.2.3). Catalysed by uridine phosphorylase: L6468_09165.
* Uridine => UMP. dGTP + Uridine <=> dGDP + UMP (R01880). Catalysed by uridine kinase: L6468_03755, udk, L6468_13810.
* Uridine => UMP. dTTP + Uridine <=> dTDP + UMP (R02097). Catalysed by uridine kinase: L6468_03755, udk, L6468_13810.
* Uridine => UMP. dCTP + Uridine <=> dCDP + UMP (R02327). Catalysed by uridine kinase: L6468_03755, udk, L6468_13810.
* Uridine => UMP. dUTP + Uridine <=> dUDP + UMP (R02332). Catalysed by uridine kinase: L6468_03755, udk, L6468_13810.
* dUMP => Deoxyuridine. dUMP + H2O <=> Deoxyuridine + Orthophosphate (R02102, EC 3.1.3.5). Catalysed by 5'-nucleotidase: L6468_13465; 5'/3'-nucleotidase: surE; 5'-nucleotidase / UDP-sugar diphosphatase: L6468_12925.
* Deoxyuridine => dUMP. ATP + Deoxyuridine <=> ADP + dUMP (R02099, EC 2.7.1.21). Catalysed by thymidine kinase: L6468_12205.
* Deoxyuridine <=> Uracil. Deoxyuridine + Orthophosphate <=> Uracil + 2-Deoxy-D-ribose 1-phosphate (R02484, EC 2.4.2.3). Catalysed by uridine phosphorylase: L6468_09165.
* dTMP => Thymidine. dTMP + H2O <=> Thymidine + Orthophosphate (R01569, EC 3.1.3.5). Catalysed by 5'-nucleotidase: L6468_13465; 5'/3'-nucleotidase: surE; 5'-nucleotidase / UDP-sugar diphosphatase: L6468_12925.
* Thymidine => dTMP. ATP + Thymidine <=> ADP + dTMP (R01567, EC 2.7.1.21). Catalysed by thymidine kinase: L6468_12205.
* dTTP => dTMP. dTTP + H2O <=> dTMP + Diphosphate (R11323, EC 3.6.1.-). Catalysed by nucleoside triphosphate pyrophosphatase: L6468_08360.
* UTP => UMP. UTP + H2O <=> UMP + Diphosphate (R00662, EC 3.6.1.-). Catalysed by nucleoside triphosphate pyrophosphatase: L6468_08360.
* UTP => dUTP. UTP + Formate <=> dUTP + CO2 + H2O (R11635, EC 1.1.98.6). Catalysed by ribonucleoside-triphosphate reductase (formate): nrdD (L6468_13550).
* CTP => CMP. CTP + H2O <=> CMP + Diphosphate (R00515, EC 3.6.1.-). Catalysed by nucleoside triphosphate pyrophosphatase: L6468_08360.
* Cytidine => CMP. ATP + Cytidine <=> ADP + CMP (R00513, EC 2.7.1.48). Catalysed by uridine kinase: L6468_03755, udk, L6468_13810.
* CMP => Cytidine. CMP + H2O <=> Cytidine + Orthophosphate (R00511, EC 3.1.3.5). Catalysed by 5'-nucleotidase: L6468_13465; 5'/3'-nucleotidase: surE; 5'-nucleotidase / UDP-sugar diphosphatase: L6468_12925.
* Cytidine => CMP. UTP + Cytidine <=> UDP + CMP (R00516). Catalysed by uridine kinase: L6468_03755, udk, L6468_13810.
* CMP <=> CDP. ATP + CMP <=> ADP + CDP (R00512, EC 2.7.4.25). Catalysed by CMP/dCMP kinase: cmk (L6468_02555).
* dCMP => dUMP. dCMP + H2O <=> dUMP + Ammonia (R01663, EC 3.5.4.12). Catalysed by dCMP deaminase: L6468_03640.
* dCMP => Deoxycytidine. dCMP + H2O <=> Deoxycytidine + Orthophosphate (R01664, EC 3.1.3.5). Catalysed by 5'-nucleotidase: L6468_13465; 5'/3'-nucleotidase: surE; 5'-nucleotidase / UDP-sugar diphosphatase: L6468_12925.
* Deoxycytidine => dCMP. ATP + Deoxycytidine <=> ADP + dCMP (R01666, EC 2.7.1.74). Catalysed by deoxyadenosine/deoxycytidine kinase: L6468_04690, L6468_04695.
* dCMP <=> dCDP. ATP + dCMP <=> ADP + dCDP (R01665, EC 2.7.4.25). Catalysed by CMP/dCMP kinase: cmk.
* Deoxycytidine => Deoxyuridine. Deoxycytidine + H2O <=> Deoxyuridine + Ammonia (R02485, EC 3.5.4.5). Catalysed by cytidine deaminase: L6468_07245.
* Cytidine => CMP. GTP + Cytidine <=> GDP + CMP (R00517, EC 2.7.1.48). Catalysed by uridine kinase: L6468_03755, udk, L6468_13810.
* Cytidine => CMP. dATP + Cytidine <=> dADP + CMP (R01548). Catalysed by uridine kinase: L6468_03755, udk, L6468_13810.
* Cytidine => Uridine. Cytidine + H2O <=> Uridine + Ammonia (R01878, EC 3.5.4.5). Catalysed by cytidine deaminase: L6468_07245.
* Cytidine => CMP. dGTP + Cytidine <=> dGDP + CMP (R02091). Catalysed by uridine kinase: L6468_03755, udk, L6468_13810.
* Cytidine => CMP. dCTP + Cytidine <=> dCDP + CMP (R02371). Catalysed by uridine kinase: L6468_03755, udk, L6468_13810.
* Cytidine => CMP. dUTP + Cytidine <=> dUDP + CMP (R02372). Catalysed by uridine kinase: L6468_03755, udk, L6468_13810.
* CTP => dCTP. CTP + Formate <=> dCTP + CO2 + H2O (R11636, EC 1.1.98.6). Catalysed by ribonucleoside-triphosphate reductase (formate): nrdD.
* 2',3'-Cyclic UMP => 3'-UMP. 2',3'-Cyclic UMP + H2O <=> 3'-UMP (R03538, EC 3.1.4.16). Catalysed by 2',3'-cyclic-nucleotide 2'-phosphodiesterase / 3'-nucleotidase: L6468_08445.
* 3'-UMP => Uridine. 3'-UMP + H2O <=> Uridine + Orthophosphate (R01877, EC 3.1.3.6). Catalysed by 2',3'-cyclic-nucleotide 2'-phosphodiesterase / 3'-nucleotidase: L6468_08445; 5'/3'-nucleotidase: surE.
* 2',3'-Cyclic CMP => 3'-CMP. 2',3'-Cyclic CMP + H2O <=> 3'-CMP (R03929, EC 3.1.4.16). Catalysed by 2',3'-cyclic-nucleotide 2'-phosphodiesterase / 3'-nucleotidase: L6468_08445.
* 3'-CMP => Cytidine. 3'-CMP + H2O <=> Cytidine + Orthophosphate (R02370, EC 3.1.3.6). Catalysed by 2',3'-cyclic-nucleotide 2'-phosphodiesterase / 3'-nucleotidase: L6468_08445; 5'/3'-nucleotidase: surE.

Modules complete in this genome:
* De novo pyrimidine biosynthesis, glutamine (+ PRPP) => UMP (M00051)
